Phosphatidylcholine biosynthesis in Diversispora epigaea

Class: Phospholipid metabolism. Proteins placed by automatic annotation (unreviewed entries).

Member: phosphatidylethanolamine N-methyltransferase (EC 2.1.1.17). Genes: Glove_586g12 (A0A397GE63)
  a 1,2-diacyl-sn-glycero-3-phosphoethanolamine + S-adenosyl-L-methionine = a 1,2-diacyl-sn-glycero-3-phospho-N-methylethanolamine + S-adenosyl-L-homocysteine + H(+) [RHEA:11164]
Member: phosphatidyl-N-methylethanolamine N-methyltransferase (EC 2.1.1.71). Genes: Glove_303g63 (A0A397I140)
  a 1,2-diacyl-sn-glycero-3-phospho-N-methylethanolamine + S-adenosyl-L-methionine = a 1,2-diacyl-sn-glycero-3-phospho-N,N-dimethylethanolamine + S-adenosyl-L-homocysteine + H(+) [RHEA:32735]
  a 1,2-diacyl-sn-glycero-3-phospho-N,N-dimethylethanolamine + S-adenosyl-L-methionine = a 1,2-diacyl-sn-glycero-3-phosphocholine + S-adenosyl-L-homocysteine + H(+) [RHEA:32739]
